Organism: Kingella potus. Proteins placed by automatic annotation (unreviewed entries).

Sub-pathway: UDP-N-acetyl-alpha-D-glucosamine from N-acetyl-alpha-D-glucosamine 1-phosphate
Step 1 of 1: UDP-N-acetylglucosamine diphosphorylase (EC 2.7.7.23); glucosamine-1-phosphate N-acetyltransferase (EC 2.3.1.157). Genes: glmU (NCTC13336_01027, A0A377R1A5)
  N-acetyl-alpha-D-glucosamine 1-phosphate + UTP + H(+) = UDP-N-acetyl-alpha-D-glucosamine + diphosphate [RHEA:13509]
  alpha-D-glucosamine 1-phosphate + acetyl-CoA = N-acetyl-alpha-D-glucosamine 1-phosphate + CoA + H(+) [RHEA:13725]

Pathway: UDP-N-acetyl-alpha-D-glucosamine biosynthesis (nucleotide-sugar biosynthesis) in Kingella potus.
